EMBL GEMs Novosphingobium lindaniclasticum LE124: genome-scale metabolic model of Novosphingobium lindaniclasticum LE124
Built automatically with CarveMe from the RefSeq genome (Machado et al. 2018, PMID 30192979).

The model has 1798 reactions, 1282 metabolites and 794 genes. Metabolites by compartment: cytosol 865, periplasm 230, extracellular space 187.
The model file names no subsystems; reactions are grouped by the subsystem or pathway that their identifiers have in BiGG, VMH, KEGG or MetaCyc, so a group may be only a fragment of its pathway.

Subsystems (reactions, genes):
- Exchange and demand reactions: 186, 0
- Glycerophospholipid metabolism: 159, 19
- Cell Envelope Biosynthesis: 129, 49
- Cofactor and Prosthetic Group Biosynthesis: 122, 98
- Transport, Inner Membrane: 120, 43
- Alternate Carbon Metabolism: 103, 78
- Transport, Outer Membrane Porin: 88, 4
- Nucleotide Salvage Pathway: 83, 50
- Transport: 67, 44
- Membrane Lipid Metabolism: 58, 39
- Inorganic Ion Transport and Metabolism: 42, 38
- Transport, extracellular: 40, 21
- Arginine and proline metabolism: 34, 30
- Transport, Outer Membrane: 30, 6
- Murein Recycling: 27, 21
- PHAs Metabolism: 24, 2
- Purine and Pyrimidine Biosynthesis: 24, 24
- Oxidative Phosphorylation: 23, 31
- Reactions with no subsystem: 21, 18
- Valine, leucine, and isoleucine metabolism: 20, 15
- Glycolysis / Gluconeogenesis: 20, 25
- Tyrosine, Tryptophan, and Phenylalanine Metabolism: 19, 25
- Lysine metabolism: 16, 6
- Cysteine Metabolism: 15, 27
- Histidine metabolism: 15, 16
- Lipopolysaccharide Biosynthesis / Recycling: 15, 3
- Threonine and Lysine Metabolism: 13, 19
- Methionine Metabolism: 12, 11
- Pentose phosphate pathway: 12, 11
- Murein Biosynthesis: 12, 5
- Folate Metabolism: 11, 9
- Citric Acid Cycle: 10, 10
- Pyruvate metabolism: 9, 12
- Amino acids and related molecules: 9, 7
- Glycine and Serine Metabolism: 9, 10
- Aromatic Compound degradation: 8, 2
- Aromatic Compounds Degradation, B Ketoadipate pathway: 8, 8
- Alanine and Aspartate Metabolism: 8, 14
- Carbohydrates and related molecules: 8, 6
- Nitrogen metabolism: 7, 7
- Anaplerotic Reactions: 7, 9
- 4 hydroxyphenylacetate catabolism: 6, 3
- Lipids: 6, 5
- Vitamins and Cofactor Biosynthesis: 6, 4
- Tyrosine metabolism: 5, 5
- Methylglyoxal Metabolism: 5, 4
- Valine, leucine and isoleucine degradation: 5, 4
- Glucan Metabolism: 5, 3
- Nucleotides and nucleic acids: 4, 4
- Amino Acid Metabolism: 4, 5
- Fatty acid activation: 4, 5
- Fructose and mannose metabolism: 4, 3
- Central Metabolism: 4, 10
- Xylan Metabolism: 4, 3
- Glycine, serine, alanine, and threonine metabolism: 4, 5
- Aromatic Acid Breakdown: 3, 2
- Fatty Acid Degradation: 3, 8
- TCA cycle: 3, 2
- Sulfur metabolism: 3, 3
- Glutamate metabolism: 3, 4
- Nucleotide Metabolism: 2, 2
- Nucleotides: 2, 3
- Glycerolipid metabolism: 2, 3
- Redox Metabolism: 2, 3
- Alternate Carbon and Nitrogen source, Amines and Polyamines Metabolism: 2, 3
- Starch and sucrose metabolism: 2, 3
- Butanoate metabolism: 2, 4
- Aromatic Compounds Degradation, Toluene Pathway: 2, 2
- Cellulose Metabolism: 2, 1
- Other Amino Acid Metabolism: 2, 2
- Membrane bioenergetics: 2, 1
- Pyrimidine metabolism: 2, 1
- Folate biosynthesis: 2, 1
- Riboflavin metabolism: 2, 3
- Galactose metabolism: 2, 0
- Glutathione metabolism: 2, 3
- Putative Transporters: 2, 0
- Sugar Metabolism: 2, 2
- Biomass and maintenance functions: 2, 4
- Respiration: 2, 2
- Benzoate degradation: 1, 3
- Urea cycle and metabolism of amino groups: 1, 1
- Coenzymes and prosthetic groups: 1, 1
- IMP Biosynthesis: 1, 2
- beta-Alanine metabolism: 1, 0
- Glycine, serine and threonine metabolism: 1, 2
- UTP/CTP de novo Synthesis: 1, 1
- Methane metabolism: 1, 2
- Respiratory chain: 1, 2
- Glycolysis: 1, 2
- Membrane Metabolism: 1, 0
- Glyoxylate and dicarboxylate metabolism: 1, 2
- Glyoxylate Metabolism: 1, 1
- Calvin cycle/Pentose phosphate pathway: 1, 1
- Laminarine Metabolism: 1, 2
- Polyprenyl Metabolism: 1, 1
- Photosynthesis: 1, 1
- Inositol phosphate metabolism: 1, 1
- 1 2 Propanediol Catabolism: 1, 1
- Inositol Metabolism: 1, 1
- Propanoate metabolism: 1, 0
- Energy Metabolism: 1, 1
- NAD Metabolism: 1, 1
- Other: 1, 0
- Vitamin B6 metabolism: 1, 1
- Pyridoxine Metabolism: 1, 1
- Raffinose Metabolism: 1, 1
- Alternate Carbon source: 1, 1
- Secondary transporters: 1, 1
- Oxidoreduction of electron transfer metabolites: 1, 1
- SUC transport: 1, 0
- Phosphate and sulfur: 1, 1
- Cofactor and Prosthetic Group Metabolism: 1, 3
- Tryptophan metabolism: 1, 3

Biomass reaction Biomass reaction: 0.000215957 10-Formyltetrahydrofolate + 0.497466 L-Alanine + 0.000215957 S-Adenosyl-L-methionine + 0.286451 L-Arginine + 0.233442 L-Asparagine + 0.233442 L-Aspartate + 52.4155 ATP + 0.00504062 Calcium + 0.00504062 Chloride + 0.000557809 Coenzyme A + 9.68419e-05 Co2+ + 0.129292 CTP + 0.000686609 Cu2+ + 0.0886878 L-Cysteine + 0.0253397 DATP + 0.0261638 DCTP + 0.0261638 DGTP + 0.0253397 DTTP + 0.000215957 Flavin adenine dinucleotide oxidized + 0.00650293 Fe2+ + 0.00756142 Fe3+ + 0.254849 L-Glutamine + 0.254849 L-Glutamate + 0.59329 Glycine + 0.208303 GTP + 47.0666 H2O + 0.0917461 L-Histidine + 0.281354 L-Isoleucine + 0.189029 Potassium + 0.436303 L-Leucine + 0.332324 L-Lysine + 0.148832 L-Methionine + 0.00840103 Magnesium + 0.000215957 5,10-Methylenetetrahydrofolate + 0.000669178 Mn2+ + 9.68419e-05 Menaquinol 8 + 0.00177318 Nicotinamide adenine dinucleotide + 0.000432883 Nicotinamide adenine dinucleotide phosphate + 0.179414 L-Phenylalanine + 0.214074 L-Proline + 0.000215957 Pyridoxal 5'-phosphate + 0.000215957 Riboflavin + 0.208977 L-Serine + 0.004201 Sulfate + 0.000215957 5,6,7,8-Tetrahydrofolate + 0.000215957 Thiamine diphosphate + 0.245675 L-Threonine + 0.0550478 L-Tryptophan + 0.133541 L-Tyrosine + 0.0968419 Undecaprenyl-diphospho-N-acetylmuramoyl-(N-acetylglucosamine)-L-ala-D-glu-meso-2,6-diaminopimeloyl-D-ala-D-ala + 0.139553 UTP + 0.409798 L-Valine + 0.000330231 Zinc => 52.2462 ADP + 52.2462 H+ + 52.242 Phosphate + 0.749462 Diphosphate